EMBL GEMs Flavobacterium rivuli WB 3 3 2 DSM 21788, a genome-scale metabolic model of Flavobacterium rivuli WB 3 3 2 DSM 21788: subsystems with one or two reactions
The model file names no subsystems; reactions are grouped by the subsystem or pathway that their identifiers have in BiGG, VMH, KEGG or MetaCyc, so a group may be only a fragment of its pathway.

Ubiquinone and other terpenoid-quinone biosynthesis
- 2-Oxoglutarate + H+ + Isochorismate => 2-Succinyl-6-hydroxy-2,4-cyclohexadiene-1-carboxylate + CO2 + Pyruvate in the cytosol. 2 succinyl 6 hydroxy 2 4 cyclohexadiene 1 carboxylate synthase (EC 2.2.1.9, 2.5.1.64, 4.1.1.71), encoded by WP_020215018.1.

Urea cycle and metabolism of amino groups
- 4-Aminobutanal + H2O + NADP+ => 4-Aminobutanoate + 2 H+ + NADPH in the cytosol. 4-Aminobutyraldehyde:NAD+ oxidoreductase (EC 1.2.1.3), encoded by WP_020212789.1.

Aminosugars metabolism
- N-Acetyl-D-glucosamine 6-phosphate <=> N-Acetyl-D-glucosamine 1-phosphate in the cytosol. Phosphoacetylglucosamine mutase (EC 5.4.2.3), no gene assigned.

Carbohydrate Metabolism
- (S)-2-Acetolactate + H+ => CO2 + R Acetoin in the cytosol. Acetolactate decarboxylase (EC 4.1.1.5), no gene assigned.

Fatty Acid Degradation
- Crotonoyl-CoA + H+ + NADH => Butanoyl-CoA + NAD+ in the cytosol. Acyl-CoA dehydrogenase (butanoyl-CoA) (EC 1.3.99.2), encoded by WP_020211983.1 or WP_020214744.1 or WP_026299934.1.
- H+ + Trans-Hex-2-enoyl-CoA + NADH => Hexanoyl-CoA (n-C6:0CoA) + NAD+ in the cytosol. Acyl-CoA dehydrogenase (hexanoyl-CoA) (EC 1.3.1.44), encoded by WP_020211983.1 or WP_020214744.1.

Nucleotides
- DAMP + DATP <=> 2 DADP in the cytosol. Adenylate kinase (d form), encoded by WP_020212144.1.
- ATP + H+ + Sulfate => Adenosine 5'-phosphosulfate + Diphosphate in the cytosol. Sulfate adenylyltransferase (EC 2.7.7.4), encoded by WP_020213499.1 and WP_026300027.1.

IMP Biosynthesis
- 5-amino-1-(5-phospho-D-ribosyl)imidazole + CO2 <=> 5-amino-1-(5-phospho-D-ribosyl)imidazole-4-carboxylate + H+ in the cytosol. Phosphoribosylaminoimidazole carboxylase (EC 4.1.1.21), encoded by WP_020213481.1 and WP_026300024.1.

TCA cycle
- NAD+ + Dihydrolipoamide => H+ + NADH + Lipoamide in the cytosol. Pyruvate dehydrogenase (dihydrolipoamide dehydrogenase) reversible (EC 1.8.1.4), encoded by WP_020211654.1 or WP_020211773.1.
- 2-Oxoglutarate + H+ + Lipoamide <=> CO2 + S Succinyldihydrolipoamide in the cytosol. Oxoglutarate dehydrogenase (lipoamide) (EC 1.2.4.2), encoded by WP_020212406.1.

Glycerolipid metabolism
- D-Glyceraldehyde + H+ + NADPH => Glycerol + NADP+ in the cytosol. Alcohol dehydrogenase  glycerol  NADP (EC 1.1.1.72), encoded by WP_020214265.1 or WP_026299973.1.
- D-Glyceraldehyde + H2O + NAD+ => (R)-Glycerate + 2 H+ + NADH in the cytosol. D-Glyceraldehyde dehydrogenase (EC 1.2.1.3), encoded by WP_020212789.1.

Redox Metabolism
- Formaldehyde + H2O + NAD+ => Formate + 2 H+ + NADH in the cytosol. Aldehyde dehydrogenase  formaldehyde  NAD (EC 1.2.1.46), encoded by WP_020214454.1.

Starch metabolism
- 199 H2O + Amylose (n=300 repeat units, alpha-1,4-glc) => 100 D-Glucose + 100 Maltose in the extracellular space. Amylose hydrolysis by alpha-1,4-amylase, encoded by WP_020213301.1.

Phenylalanine, tyrosine and tryptophan biosynthesis
- Chorismate + Ammonium => Anthranilate + H+ + H2O + Pyruvate in the cytosol. Anthranilate synthase 2 (EC 4.1.3.27), encoded by WP_020212761.1 and WP_020212762.1.

cyanophycin metabolism
- 2 H2O + Cyanophycin (multi-Larginyl-poli [L--aspartic acid]) polimer (n+2) => L-Arginine + L-Aspartate + Cyanophycin (multi-Larginyl-poli [L--aspartic acid]) polimer (n) in the cytosol. Cyanophycinase, encoded by WP_020215184.1.
- L-Arginine + L-Aspartate + 2 ATP + Cyanophycin (multi-Larginyl-poli [L--aspartic acid]) polimer (n) => 2 ADP + 2 H+ + 2 Phosphate + Cyanophycin (multi-Larginyl-poli [L--aspartic acid]) polimer (n+2) in the cytosol. Cyanophycin sinthetase, encoded by WP_020215183.1.

Purine metabolism
- ATP + Deoxyadenosine => ADP + DAMP + H+ in the cytosol. Deoxyadenosine kinase (EC 2.7.1.76), encoded by WP_020212180.1.
- ATP + Deoxyguanosine => ADP + DGMP + H+ in the cytosol. Deoxyguanosine kinase (EC 2.7.1.113, 2.7.1.145, 2.7.1.74), encoded by WP_020213416.1.

Other Amino Acid Metabolism
- D-Alanine + H2O + O2 => Hydrogen peroxide + Ammonium + Pyruvate in the cytosol. D amino acid oxidase (EC 1.4.3.3), encoded by WP_020215171.1.

UTP/CTP de novo Synthesis
- (S)-Dihydroorotate + Menaquinone 6 <=> Orotate + Menaquinol 6 in the cytosol. DHORD3 (EC 1.3.3.1), encoded by WP_020214077.1.

Tetrahydrobiopterin
- H+ + NADH + 6,7-Dihydrobiopterin => NAD+ + Tetrahydrobiopterin in the cytosol. 6,7-dihydropteridine reductase (EC 1.5.1.34), encoded by WP_020214250.1.

Fatty acid activation
- ATP + CoA + Hexadecanoate (n-C16:0) => AMP + Palmitoyl-CoA (n-C16:0CoA) + Diphosphate in the cytosol. Fatty acid  CoA ligase  hexadecanoate (EC 6.2.1.3), encoded by WP_020212539.1.

Fatty Acid Metabolism
- ATP + 9 CoA + 7 FAD + 8 H2O + 8 NAD+ + Octadecenoate (n-C18:1) => 9 Acetyl-CoA + AMP + 7 FADH2 + 8 H+ + 8 NADH + Diphosphate in the cytosol. FAO10, no gene assigned.

Energy Metabolism
- 2 Fe3+ [extracellular space] + Ubiquinol [cytosol] => 2 Fe2+ [extracellular space] + 2 H+ [extracellular space] + Ubiquinone [cytosol]. Quinon:iron(III) oxidoreductase, no gene assigned.
- 3 H+ [cytosol] + NADH [cytosol] + Ubiquinone [cytosol] => NAD+ [cytosol] + 2 H+ [extracellular space] + Ubiquinol [cytosol]. NADH dehydrogenase, encoded by WP_020213330.1.

Putative Transporters
- D-Galactarate [extracellular space] + H+ [extracellular space] <=> D-Galactarate [cytosol] + H+ [cytosol]. D-galactarte transport via proton symport, reversible, no gene assigned.
- 4-Aminobutanoate [cytosol] + L-Glutamate [extracellular space] <=> L-Glutamate [cytosol] + 4-Aminobutanoate [extracellular space]. 4-aminobutyrate/glutamate antiport, no gene assigned.

Glucan Metabolism
- 3 H2O + Beta-1,3/1,4-glucan (Barley, n=4, Glc beta1->3,4 Glc) => 4 D-Glucose in the cytosol. Glucan hydrolysis by beta-1,4- and beta-1,3 glucosidase, encoded by WP_020211341.1 or WP_020214344.1 or WP_020214819.1.
- 5 H2O + Beta-1,3/1,4-glucan (Barley, n=6, Glc beta1->3,4 Glc) => 6 D-Glucose in the cytosol. Glucan hydrolysis by beta-1,4- and beta-1,3 glucosidase, encoded by WP_020211341.1 or WP_020214344.1 or WP_020214819.1.

Glyoxylate Metabolism
- Glyoxylate + H+ + NADH => Glycolate + NAD+ in the cytosol. Glycolate dehydrogenase (NAD) (EC 1.1.1.79), encoded by WP_020212889.1 or WP_020214065.1.
- Glyoxylate + H+ + NADPH => Glycolate + NADP+ in the cytosol. Glycolate dehydrogenase (NADP) (EC 1.1.1.79), encoded by WP_020212889.1.

Glycogen Metabolism
- 1124 H2O + Glycogen (n=1500 repeat units) (glc alpha 1,4/6 glc) => 750 D-Glucose + 375 Maltose in the extracellular space. Glycogen hydrolysis by samylases, encoded by WP_020213301.1.

Glutathione metabolism
- 2 Reduced glutathione + Hydrogen peroxide => Oxidized glutathione + 2 H2O in the cytosol. Glutathione peridoxase (EC 1.11.1.9), encoded by WP_020211221.1.
- Reduced glutathione + H2O => Cys-Gly + L-Glutamate in the cytosol. Glutathione hydralase (periplasmic) (EC 3.4.19, 3.4.19.13), no gene assigned.

Terpenoid backbone biosynthesis
- Hydroxymethylglutaryl CoA => Acetoacetate + Acetyl-CoA in the cytosol. Hydroxymethylglutaryl-CoA lyase (EC 4.1.3.4), encoded by WP_020214076.1.

Fatty acid elongation
- Acetyl-CoA + 20 H+ + 7 Malonyl-CoA + 14 NADPH => 7 CO2 + 8 CoA + 6 H2O + Hexadecanoate (n-C16:0) + 14 NADP+ in the cytosol. B-ketoacyl synthetase (palmitate, n-C16:0) (EC 2.3.1.85), encoded by WP_020213152.1 and WP_020213844.1.

Respiratory chain
- D-Lactate + Menaquinone 6 => Pyruvate + Menaquinol 6 in the cytosol. LDH D1, no gene assigned.

Laminarine Metabolism
- H2O + Laminaribiose => 2 D-Glucose in the cytosol. Laminaribiase, encoded by WP_020214344.1 or WP_020214819.1.
- 14 H2O + Laminarin (n=30 repeat units, beta -1,3 glc) => 15 Laminaribiose in the extracellular space. Laminarinase (extracellular), encoded by WP_020211341.1.

1 2 Propanediol Catabolism
- CoA + NAD+ + Propanal <=> H+ + NADH + Propanoyl-CoA in the cytosol. Methylmalonate-semialdehyde dehydrogenase (propanol) (EC 1.2.1.87), no gene assigned.

Wood Ljungadhl Pathway
- H+ + 5,10-Methylenetetrahydrofolate + 2 NADH + Ferredoxin (oxidized form 4:2) <=> 5-Methyltetrahydrofolate + 2 NAD+ + Ferredoxin (reduced form 4:2) in the cytosol. 5,10-methylenetetrahydrofolate reductase (Ferredoxin) Electron bifurcating, no gene assigned.

Channel-type facilitator
- Nitrite [cytosol] => Nitrite [extracellular space]. Nitrite transport, extracellular, no gene assigned.

Other
- H+ + Ammonia <=> Ammonium in the cytosol. Ammomnium proton dissociation, spontaneous (no gene).

Biomass and maintenance functions
- ATP + H2O => ADP + H+ + Phosphate in the cytosol. Nucleoside-triphosphatase (ATP) (EC 3.6.4.9), encoded by WP_020212719.1 or WP_020213142.1 or WP_020214185.1.
- ATP + H2O => ADP + H+ + Phosphate in the cytosol. ATP maintenance requirement (EC 3.6.1.15, 3.6.1.3, 3.6.1.5), spontaneous (no gene).

Nitrite metabolism
- Nitrate + Reduced thioredoxin => H2O + Nitrite + Oxidized thioredoxin in the cytosol. NTRARz, encoded by WP_026299937.1.

Photorespiration/Glyoxylate Degredation
- H+ + Oxalate => CO2 + Formate in the cytosol. Oxalate decarboxylase (EC 4.1.1.2), encoded by WP_020211668.1.

Folate biosynthesis
- Chorismate + Ammonium => 4-amino-4-deoxychorismate + H2O in the cytosol. PABB (EC 2.6.1.85), encoded by WP_020214320.1.

Aromatic Acid Breakdown
- Phenylacetic acid [extracellular space] <=> Phenylacetic acid [periplasm]. Phenylacetic acid transport via outer membrane porin, encoded by WP_020212887.1.

Gluconeogenesis
- H+ + Pyruvate + Lipoamide => CO2 + S-Acetyldihydrolipoamide in the cytosol. Pyruvate dehydrogenase (lipoamide) (EC 1.2.4.1), encoded by WP_020211773.1.
- CoA + S-Acetyldihydrolipoamide <=> Acetyl-CoA + Dihydrolipoamide in the cytosol. Pyruvate dehydrogenase (dihydrolipoamide) reversible (EC 2.3.1.12), no gene assigned.

Homogentisate Pathway
- O2 + L-Phenylalanine + Tetrahydrobiopterin => H2O + L-Tyrosine + 6,7-Dihydrobiopterin in the cytosol. L-Phenylalanine,tetrahydrobiopterin:oxygen oxidoreductase (4-hydroxylating) Phenylalanine, tyrosine and tryptophan biosynthesis EC:1.14.16.1, encoded by WP_020213067.1.

Respiration
- ATP + Diphosphate => ADP + Inorganic triphosphate in the cytosol. Polyphosphate kinase, encoded by WP_020212805.1 or WP_020214649.1.
- ATP + Phosphate => ADP + Diphosphate in the cytosol. Polyphosphate kinase, encoded by WP_020212805.1 or WP_020214649.1.

Vitamin B6 metabolism
- O2 + Pyridoxine => Hydrogen peroxide + Pyridoxal in the cytosol. Pyridoxine oxidase (EC 1.4.3.5), encoded by WP_020212802.1.

Pyridoxine Metabolism
- 2 Hydrogen peroxide + Pyridoxamine => 2 H2O + Ammonium + 0.5 O2 + Pyridoxal in the cytosol. Pyridoxal oxidase (EC 1.4.3.5), encoded by WP_020212802.1.

Alternate Carbon source
- H2O + Raffinose => D-Fructose + Melibiose in the periplasm. Raffinose hydrolase (EC 3.2.1.26), no gene assigned.

Fructose and mannose metabolism
- H+ [extracellular space] + L-Rhamnose [extracellular space] => H+ [cytosol] + L-Rhamnose [cytosol]. L-rhamnose transport via proton symport, encoded by WP_020211202.1.
- NAD+ + D-Sorbitol => D-Fructose + H+ + NADH in the cytosol. D sorbitol dehydrogenase  D fructose producing (EC 1.1.1.15), encoded by WP_020214151.1.

Secondary transporters
- H+ [extracellular space] + D-Sorbitol [extracellular space] => H+ [cytosol] + D-Sorbitol [cytosol]. D sorbitol transport in via proton symport, no gene assigned.

Alanine, aspartate and glutamate metabolism
- Pyruvate + L-Serine <=> L-Alanine + Hydroxypyruvate in the cytosol. Serine-pyruvate aminotransferase (EC 2.6.1.51), no gene assigned.

Lipopolysaccharide biosynthesis
- DTDP-L-rhamnose + NADP+ <=> DTDP-4-dehydro-6-deoxy-L-mannose + H+ + NADPH in the cytosol. DTDP-4-dehydrorhamnose reductase (EC 1.1.1.133), encoded by WP_020214941.1.

Cofactor and Prosthetic Group Metabolism
- Hydrogen peroxide + Reduced thioredoxin => 2 H2O + Oxidized thioredoxin in the cytosol. Hydrogen peroxide reductase (thioredoxin) (EC 1.11.1.16), encoded by (WP_020211178.1 and WP_020211563.1) or (WP_020211563.1 and WP_020213701.1) or (WP_020211563.1 and WP_020213813.1).

Thiamine metabolism
- H2O + Thiamin => 4-Amino-5-hydroxymethyl-2-methylpyrimidine + 4-Methyl-5-(2-hydroxyethyl)-thiazole + H+ in the cytosol. Thiaminase (EC 3.5.99.2), encoded by WP_020213132.1.

Tryptophan metabolism
- 2-Oxoglutarate + L-Tryptophan <=> L-Glutamate + Indolepyruvate in the cytosol. Tryptophan transaminase (EC 2.6.1.27), encoded by WP_026299929.1.